Organism: Setaria italica
Source: SetariaCyc table of 20230103 (computationally predicted pathway/genome database)
The source copy stores no step order; order and directions below are inferred from shared metabolites.

Reaction steps:
1. GDP-β-L-gulose <=> GDP-α-D-mannose (EC 5.1.3)
   enzyme: enzyme, encoded by Seita.9G263600, Seita.6G060000, Seita.8G168800
2. GDP-α-D-mannose <=> GDP-β-L-galactose (EC 5.1.3.18)
   enzyme: GDP-D-mannose:GDP-L-gulose epimerase, encoded by Seita.8G168800, Seita.6G060000, Seita.9G263600

Genes (3): Seita.9G263600, Seita.6G060000, Seita.8G168800

This is the pathway GDP-L-galactose biosynthesis

Identifier: PWY-5115
Pathway class: GDP-sugar Biosynthesis
Linked pathways: GDP-α-D-mannose -> GDP-mannose biosynthesis; GDP-β-L-galactose -> L-ascorbate biosynthesis I (L-galactose pathway)
Evidence in the reference record: computational

Summary (from the reference record of this pathway):
General Information: GDP-L-galactose is a nucleotide-sugar that is used as biosynthetic precursor of L-galactosyl residues in polysaccharides and oligosaccharides in plants [PMID 15134748, 14991405]. The L-galactosyl residues of cell wall polysaccharides, as well as those of glycoproteins only represent relatively minor components of those compounds, which helps explain the relative scarcity of information available concerning their biosynthesis. Importantly, GDP-L-galactose is also used in L-ascorbate biosynthesis I (L-galactose pathway) in plants. Enzymatic steps: The key enzyme for the conversion of GDP-D-mannose to GDP-L-galactose is the bifunctional GDP-D-mannose 3",5"-epimerase (GME) which catalyzes the reversible, dual epimerization of GDP-D-mannose into both GDP-L-galactose and GDP-L-gulose [PMID 12954627, 16413588].
